Organism: Homo sapiens

Predicted complexes listed under this subunit:
1. PRKN, [this subunit] [hu.MAP3]
2. PRKN, CLK1, [this subunit] [hu.MAP3]

Subunit: SRSF8